A KEGG organism pathway
Organism: Proteus appendicitidis (Prokaryotes > Bacteria > Enterobacteria > Proteus)
Genes are placed on KEGG's reference pathway by orthology. The organism may not use every step.
Only part of this genome's gene assignments is listed here.

## Reaction sequence 1 (genes listed for only part of it)
1. L-Aspartate => 4-Phospho-L-aspartate. ATP + L-Aspartate <=> ADP + 4-Phospho-L-aspartate (R00480, EC 2.7.2.4). Catalysed by aspartate kinase: lysC (QQS39_16905); bifunctional aspartokinase / homoserine dehydrogenase 1: thrA (QQS39_03160).
2. 4-Phospho-L-aspartate => L-Aspartate 4-semialdehyde. L-Aspartate 4-semialdehyde + Orthophosphate + NADP+ <=> 4-Phospho-L-aspartate + NADPH + H+ (R02291, EC 1.2.1.11). Catalysed by aspartate-semialdehyde dehydrogenase: asd (QQS39_00035).
3. L-Aspartate 4-semialdehyde => (2S,4S)-4-Hydroxy-2,3,4,5-tetrahydrodipicolinate. Reaction R10147.
4. (2S,4S)-4-Hydroxy-2,3,4,5-tetrahydrodipicolinate => 2,3,4,5-Tetrahydrodipicolinate. 2,3,4,5-Tetrahydrodipicolinate + NAD+ + H2O <=> (2S,4S)-4-Hydroxy-2,3,4,5-tetrahydrodipicolinate + NADH + H+ (R04198, EC 1.17.1.8). Catalysed by 4-hydroxy-tetrahydrodipicolinate reductase: dapB (QQS39_03260). Alternatively: 2,3,4,5-Tetrahydrodipicolinate + NADP+ + H2O <=> (2S,4S)-4-Hydroxy-2,3,4,5-tetrahydrodipicolinate + NADPH + H+ (R04199, EC 1.17.1.8). Catalysed by 4-hydroxy-tetrahydrodipicolinate reductase: dapB.
5. 2,3,4,5-Tetrahydrodipicolinate => N-Succinyl-2-L-amino-6-oxoheptanedioate. Succinyl-CoA + 2,3,4,5-Tetrahydrodipicolinate + H2O <=> CoA + N-Succinyl-2-L-amino-6-oxoheptanedioate (R04365, EC 2.3.1.117). Catalysed by 2,3,4,5-tetrahydropyridine-2,6-dicarboxylate N-succinyltransferase: dapD (QQS39_15125).
6. N-Succinyl-2-L-amino-6-oxoheptanedioate <=> N-Succinyl-LL-2,6-diaminoheptanedioate. Reaction R04475.
7. N-Succinyl-LL-2,6-diaminoheptanedioate => LL-2,6-Diaminoheptanedioate. N-Succinyl-LL-2,6-diaminoheptanedioate + H2O <=> Succinate + LL-2,6-Diaminoheptanedioate (R02734, EC 3.5.1.18). Catalysed by succinyl-diaminopimelate desuccinylase: dapE (QQS39_11030).
8. LL-2,6-Diaminoheptanedioate <=> meso-2,6-Diaminoheptanedioate (R02735, EC 5.1.1.7). Catalysed by diaminopimelate epimerase: dapF (QQS39_01270).
9. meso-2,6-Diaminoheptanedioate => L-Lysine. meso-2,6-Diaminoheptanedioate <=> L-Lysine + CO2 (R00451, EC 4.1.1.20). Catalysed by diaminopimelate decarboxylase: lysA (QQS39_04730).

## Further reactions
* L-2-Amino-6-oxoheptanedioate <=> meso-2,6-Diaminoheptanedioate. meso-2,6-Diaminoheptanedioate + NADP+ + H2O <=> L-2-Amino-6-oxoheptanedioate + Ammonia + NADPH + H+ (R02755, EC 1.4.1.16). Catalysed by diaminopimelate dehydrogenase: QQS39_03945.
* meso-2,6-Diaminoheptanedioate => UDP-N-acetylmuramoyl-L-alanyl-gamma-D-glutamyl-meso-2,6-diaminopimelate. ATP + UDP-N-acetylmuramoyl-L-alanyl-D-glutamate + meso-2,6-Diaminoheptanedioate <=> ADP + Orthophosphate + UDP-N-acetylmuramoyl-L-alanyl-gamma-D-glutamyl-meso-2,6-diaminopimelate (R02788, EC 6.3.2.13). Catalysed by UDP-N-acetylmuramoyl-L-alanyl-D-glutamate--2,6-diaminopimelate ligase: murE (QQS39_13870).
* UDP-N-acetylmuramoyl-L-alanyl-gamma-D-glutamyl-meso-2,6-diaminopimelate => UDP-N-acetylmuramoyl-L-alanyl-D-glutamyl-6-carboxy-L-lysyl-D-alanyl-D-alanine. ATP + UDP-N-acetylmuramoyl-L-alanyl-gamma-D-glutamyl-meso-2,6-diaminopimelate + D-Alanyl-D-alanine <=> ADP + Orthophosphate + UDP-N-acetylmuramoyl-L-alanyl-D-glutamyl-6-carboxy-L-lysyl-D-alanyl-D-alanine (R04617, EC 6.3.2.10). Catalysed by UDP-N-acetylmuramoyl-tripeptide--D-alanyl-D-alanine ligase: murF (QQS39_13865).
* L-Homoserine <=> L-Aspartate 4-semialdehyde. L-Homoserine + NAD+ <=> L-Aspartate 4-semialdehyde + NADH + H+ (R01773, EC 1.1.1.3). Catalysed by bifunctional aspartokinase / homoserine dehydrogenase 1: thrA.
* L-Homoserine <=> L-Aspartate 4-semialdehyde. L-Homoserine + NADP+ <=> L-Aspartate 4-semialdehyde + NADPH + H+ (R01775, EC 1.1.1.3). Catalysed by bifunctional aspartokinase / homoserine dehydrogenase 1: thrA.

This pathway is Lysine biosynthesis - Proteus appendicitidis.
KEGG pathway papp00300
Class: Metabolism > Amino acid metabolism

## Modules complete in this genome
* Lysine biosynthesis, DAP dehydrogenase pathway, aspartate => lysine (M00526)
* Lysine biosynthesis, succinyl-DAP pathway, aspartate => lysine (M00016)
